Cysteine and methionine metabolism in Aeromonas cavernicola
Subsystem of Aeromonadaceae.ensembl (danielriosgarza/NutritionOrNature), a genome-scale metabolic model of Aeromonas cavernicola. It holds 28 reactions and 26 genes.
The model file names no subsystems; reactions are grouped by the subsystem or pathway that their identifiers have in BiGG, VMH, KEGG or MetaCyc, so a group may be only a fragment of its pathway.

reaction | equation | compartment | EC | gene rule | PMID
rxn00423_c: acetyl-CoA:L-serine O-acetyltransferase | L-Serine + Acetyl-CoA -> O-Acetyl-L-serine + CoA | cytosol | 2.3.1.30 | 1006623.3.peg.99 | -
rxn00649_c: O3-acetyl-L-serine:hydrogen-sulfide 2-amino-2-carboxyethyltransferase | H2S + O-Acetyl-L-serine -> L-Cysteine + Acetate | cytosol | 2.5.1.47, 2.5.1.65 | 1006623.3.peg.763 | -
rxn02302_c: O-Acetyl-L-homoserine succinate-lyase (adding cysteine) | O-Acetyl-L-homoserine + L-Cysteine <-> H+ + Acetate + Cystathionine | cytosol | 2.5.1.48 | 1006623.3.peg.3501 | -
rxn00566_c: L-Cysteine hydrogen-sulfide-lyase (deaminating; pyruvate-forming) | L-Cysteine + H2O -> Pyruvate + H+ + NH3 + H2S | cytosol | 4.1.99.1, 4.4.1.1, 4.4.1.28 | 1414654.3.peg.1163 | -
rxn02229_c: 3-Mercaptopyruvate:cyanide sulfurtransferase | Mercaptopyruvate + Sulfite <-> H2S2O3 + Pyruvate | cytosol | 2.8.1.2 | 1006623.3.peg.1192 | -
rxn07449_c: 3-sulfolactate bisulfite-lyase | 3-Sulfolactate <-> Sulfite + Pyruvate | cytosol | 4.4.1.24 | 1006623.3.peg.1029 | -
rxn06078_c: O-acetyl-L-homoserine acetate-lyase (L-homocysteine forming) | trdrd + O-Acetyl-L-homoserine + H2S2O3 -> Homocysteine + H+ + Acetate + trdox + Sulfite | cytosol | - | 105751.6.peg.2030 | -
rxn03052_c: 5-Methyltetrahydropteroyltri-L-glutamate:L-homocysteine S-methyltransferase | Homocysteine + 5-Methyltetrahydropteroyltri-L-glutamate <-> Tetrahydropteroyltri-L-glutamate + L-Methionine | cytosol | 2.1.1.14 | 1006623.3.peg.1851 | -
rxn00126_c: ATP:L-methionine S-adenosyltransferase | L-Methionine + H2O + ATP -> PPi + H+ + Phosphate + S-Adenosyl-L-methionine | cytosol | 2.5.1.6 | 1006623.3.peg.2959 | -
rxn00452_c: S-Adenosyl-L-methionine:L-homocysteine S-methyltransferase | Homocysteine + S-Adenosyl-L-methionine -> S-Adenosyl-homocysteine + L-Methionine + H+ | cytosol | 2.1.1.10 | 1414654.3.peg.2 | -
rxn00143_c: S-Adenosyl-L-homocysteine homocysteinylribohydrolase | S-Adenosyl-homocysteine + H2O <-> S-Ribosylhomocysteine + Adenine | cytosol | 3.2.2.9 | 1006623.3.peg.3205 and 1006623.3.peg.3205 | -
rxn01021_c: Methylthioadenosine methylthioribohydrolase | 5-Methylthioadenosine + H2O <-> Adenine + 5-Methylthio-D-ribose | cytosol | 3.2.2.16, 3.2.2.9 | 1006623.3.peg.3205 and 1006623.3.peg.3205 | -
rxn02894_c: ATP:S5-methyl-5-thio-D-ribose 1-phosphotransferase | ATP + 5-Methylthio-D-ribose <-> methylthioribose-1-phosphate + H+ + ADP | cytosol | 2.7.1.100 | 1414654.3.peg.1297 | -
rxn00141_c: S-Adenosyl-L-homocysteine hydrolase | H2O + S-Adenosyl-homocysteine <-> Homocysteine + Adenosine | cytosol | 3.3.1.1 | 1006623.3.peg.2521 or 1006623.3.peg.522 or 1006623.3.peg.2724 | -
rxn00693_c: 5-Methyltetrahydrofolate:L-homocysteine S-methyltransferase | 5-Methyltetrahydrofolate + Homocysteine <-> Tetrahydrofolate + L-Methionine | cytosol | 2.1.1.13 | 1006623.3.peg.2284 or 1006623.3.peg.727 | -
rxn00456_c: L-methionine methanethiol-lyase (deaminating;2-oxobutanoate-forming) | L-Methionine + H2O <-> 2-Oxobutyrate + MTTL + NH3 | cytosol | 4.4.1.11 | 129578.3.peg.3138 | -
rxn05108_c: 2-keto-4-methylthiobutyrate transamination | L-Glutamate + 4-methylthio 2-oxobutyrate <-> L-Methionine + 2-Oxoglutarate | cytosol | 2.6.1.5, 2.6.1.57 | 2059725.3.peg.2532 | -
rxn00127_c: S-adenosyl-L-methionine carboxy-lyase [(5-deoxy-5-adenosyl)(3-aminopropyl)methylsulfonium-forming] | H+ + S-Adenosyl-L-methionine -> CO2 + S-Adenosylmethioninamine | cytosol | 4.1.1.50 | 1978237.6.peg.414 | -
rxn01406_c: S-Adenosylmethioninamine:putrescine 3-aminopropyltransferase | Putrescine + S-Adenosylmethioninamine -> H+ + Spermidine + 5-Methylthioadenosine | cytosol | 2.5.1.16 | 1283284.3.peg.1433 | -
rxn05957_c: O4-succinyl-L-homoserine:hydrogen sulfide S-(3-amino-3-carboxypropyl)transferase | O-Succinyl-L-homoserine + H2S -> Homocysteine + Succinate | cytosol | 2.5.1.-, 2.5.1.48 | 105751.6.peg.2030 | -
rxn00952_c: O-acetyl-L-homoserine:hydrogen sulfide S-(3-amino-3-carboxypropyl)transferase | O-Acetyl-L-homoserine + H2S -> Homocysteine + Acetate | cytosol | 2.5.1.49, 4.2.99.10 | 105751.6.peg.2030 | -
rxn01304_c: Succinyl-CoA:L-homoserine O-succinyltransferase | Succinyl-CoA + L-Homoserine -> CoA + O-Succinyl-L-homoserine | cytosol | 2.3.1.46 | 1006623.3.peg.505 | -
rxn00740_c: O-Succinyl-L-homoserine succinate-lyase (deaminating; 2-oxobutanoate-forming) | O-Succinyl-L-homoserine + H2O -> H+ + NH3 + 2-Oxobutyrate + Succinate | cytosol | 2.5.1.48, 4.3.1.- | 1006623.3.peg.3501 | -
rxn05104_c: S-Methyl-5-thio-D-ribulose-1-phosphate hydro-lyase | methylthioribulose-1-phosphate -> 2,3-diketo5-methylthio-1-phosphopentane + H2O | cytosol | 4.2.1.109 | 1414654.3.peg.1302 | -
rxn05105_c: 2,3-diketo-5-methylthiopentyl-1-phosphate keto---enol-isomerase | 2,3-diketo5-methylthio-1-phosphopentane <-> 2-Hydroxy-3-keto-5-methylthiopentenyl-1-phosphate | cytosol | 3.1.3.77, 5.3.2.5 | 1414654.3.peg.1301 | -
rxn05106_c: 2-hydroxy-5-(methylthio)-3-oxopent-1-enyl phosphate phosphohydrolase | 2-Hydroxy-3-keto-5-methylthiopentenyl-1-phosphate + H2O -> Phosphate + 1,2-dihydroxy-3-keto-5-methylthiopentene | cytosol | 3.1.3.77, 3.1.3.87 | 1414654.3.peg.1301 | -
rxn05092_c: 1,2-dihydroxy-5-(methylthio)pent-1-en-3-one:oxygen oxidoreductase (formate-forming) | 1,2-dihydroxy-3-keto-5-methylthiopentene + O2 -> Formate + 4-methylthio 2-oxobutyrate + 2 H+ | cytosol | 1.13.11.54 | 1414654.3.peg.1300 | -
rxn02228_c: 3-Mercaptolactate:NAD+ oxidoreductase | 3-Mercaptolactate + NAD <-> Mercaptopyruvate + NADH + H+ | cytosol | 1.1.1.27 | 1907416.3.peg.2204 | -